L-tryptophan biosynthesis in Dongibacter bovis

Class: Amino-acid biosynthesis. Proteins placed by automatic annotation (unreviewed entries).

Sub-pathway: L-tryptophan from chorismate
Step 1 of 5: anthranilate synthase (EC 4.1.3.27). Genes: trpE (HF878_00795, A0A848B7K2)
  chorismate + L-glutamine = anthranilate + pyruvate + L-glutamate + H(+) [RHEA:21732]
Step 2 of 5: anthranilate phosphoribosyltransferase (EC 2.4.2.18). Genes: trpD (HF878_10060, A0A848BBL3)
  N-(5-phospho-beta-D-ribosyl)anthranilate + diphosphate = 5-phospho-alpha-D-ribose 1-diphosphate + anthranilate [RHEA:11768]
Step 3 of 5: phosphoribosylanthranilate isomerase (EC 5.3.1.24). Genes: trpF (HF878_00770, A0A848B1E4)
  N-(5-phospho-beta-D-ribosyl)anthranilate = 1-(2-carboxyphenylamino)-1-deoxy-D-ribulose 5-phosphate [RHEA:21540]
Step 4 of 5: indole-3-glycerol-phosphate synthase (EC 4.1.1.48). Genes: trpC (HF878_00775, A0A848B1E3)
  1-(2-carboxyphenylamino)-1-deoxy-D-ribulose 5-phosphate + H(+) = (1S,2R)-1-C-(indol-3-yl)glycerol 3-phosphate + CO2 + H2O [RHEA:23476]
Step 5 of 5: tryptophan synthase (EC 4.2.1.20). Genes: trpA (HF878_00785, A0A848B688), trpB (HF878_00780, A0A848BAC4)
  (1S,2R)-1-C-(indol-3-yl)glycerol 3-phosphate + L-serine = D-glyceraldehyde 3-phosphate + L-tryptophan + H2O [RHEA:10532]
